# Cell cycle organisation > cell cycle control > cyclin-dependent regulation

Organism: Avicennia marina
Source: MapMan bin assignment (PLAZA 5.0)

Cell cycle organisation > cell cycle control > cyclin-dependent regulation > cyclin activities (56):
MSTRG.24746 MSTRG.8107 MSTRG.1253 MSTRG.17120 MSTRG.23735 MSTRG.1419 MSTRG.15370 MSTRG.2380 MSTRG.980 MSTRG.12289 MSTRG.3469 MSTRG.7083 MSTRG.7900 MSTRG.22249 MSTRG.16675 MSTRG.596 MSTRG.13997 MSTRG.17650 MSTRG.18261 MSTRG.25871 MSTRG.20974 MSTRG.6641 MSTRG.5349 MSTRG.20177 MSTRG.2393
MSTRG.617 MSTRG.21559 MSTRG.1055 MSTRG.24342 MSTRG.20672 MSTRG.23717 MSTRG.12419 MSTRG.25366 MSTRG.27739 MSTRG.3441 MSTRG.19783 MSTRG.2854 MSTRG.25067 MSTRG.12452 MSTRG.17156 MSTRG.4938 MSTRG.24494 MSTRG.12564 MSTRG.7877 MSTRG.22103 MSTRG.22237 MSTRG.1049 MSTRG.3746 MSTRG.28146 MSTRG.2593
MSTRG.17987 MSTRG.2740 MSTRG.15700 MSTRG.18235 MSTRG.16722 MSTRG.21319

Cell cycle organisation > cell cycle control > cyclin-dependent regulation > cyclin-dependent protein kinase complex (12):
- MSTRG.14031
- MSTRG.11684
- MSTRG.9283
- MSTRG.13320
- MSTRG.521
- MSTRG.11685
- MSTRG.12418
- MSTRG.23481
- MSTRG.18922
- MSTRG.7984
- MSTRG.6012
- MSTRG.24901

Cell cycle organisation > cell cycle control > cyclin-dependent regulation > cyclin-dependent protein kinase inhibitor activities (26):
- MSTRG.21205
- MSTRG.570
- MSTRG.21376
- MSTRG.7920
- MSTRG.3421
- MSTRG.20148
- MSTRG.12493
- MSTRG.19086
- MSTRG.17553
- MSTRG.17593
- MSTRG.18428
- MSTRG.2419
- MSTRG.16754
- MSTRG.18391
- MSTRG.27507
- MSTRG.18390
- MSTRG.24037
- MSTRG.21420
- MSTRG.5364
- MSTRG.23759
- MSTRG.26833
- MSTRG.3147
- MSTRG.15394
- MSTRG.5669
- MSTRG.2889
- MSTRG.9124

Identifier: 13.1.1
Parent bin: Cell cycle organisation > cell cycle control
Child terms with annotated genes: Cell cycle organisation > cell cycle control > cyclin-dependent regulation > cyclin activities (56); Cell cycle organisation > cell cycle control > cyclin-dependent regulation > cyclin-dependent protein kinase complex (12); Cell cycle organisation > cell cycle control > cyclin-dependent regulation > cyclin-dependent protein kinase inhibitor activities (26)
